# RNA biosynthesis > RNA polymerase II-dependent transcription > transcription co-activation > TFIId complex > component TAF8

Organism: Beta vulgaris
Source: MapMan bin assignment (PLAZA 5.0)

Genes assigned to this bin (3):
- EL10Ac1g00027
- EL10Ac2g03147
- EL10Ac3g06403

Identifier: 15.3.4.2.6
Parent bin: RNA biosynthesis > RNA polymerase II-dependent transcription > transcription co-activation > TFIId complex
